A KEGG organism pathway
Organism: Moniliophthora roreri (Eukaryotes > Fungi > Basidiomycetes > Agaricomycetes)
Projected from a reference pathway through KEGG orthologs, so not all of it need apply to this organism.

[Reaction sequence 1 (genes listed for only part of it)]
1. GTP => Formamidopyrimidine nucleoside triphosphate. GTP + H2O <=> Formamidopyrimidine nucleoside triphosphate (R00428, EC 3.5.4.16). Catalysed by GTP cyclohydrolase IA: Moror_1419.
2. Formamidopyrimidine nucleoside triphosphate => 2,5-Diaminopyrimidine nucleoside triphosphate. Formamidopyrimidine nucleoside triphosphate + H2O <=> 2,5-Diaminopyrimidine nucleoside triphosphate + Formate (R05046, EC 3.5.4.16). Catalysed by GTP cyclohydrolase IA: Moror_1419.
3. 2,5-Diaminopyrimidine nucleoside triphosphate <=> 2,5-Diamino-6-(5'-triphosphoryl-3',4'-trihydroxy-2'-oxopentyl)-amino-4-oxopyrimidine (R05048, EC 3.5.4.16). Catalysed by GTP cyclohydrolase IA: Moror_1419.
4. 2,5-Diamino-6-(5'-triphosphoryl-3',4'-trihydroxy-2'-oxopentyl)-amino-4-oxopyrimidine => 7,8-Dihydroneopterin 3'-triphosphate. 7,8-Dihydroneopterin 3'-triphosphate + H2O <=> 2,5-Diamino-6-(5'-triphosphoryl-3',4'-trihydroxy-2'-oxopentyl)-amino-4-oxopyrimidine (R04639, EC 3.5.4.16). Catalysed by GTP cyclohydrolase IA: Moror_1419.
5. 7,8-Dihydroneopterin 3'-triphosphate => Dihydroneopterin phosphate. Reaction R04638. No gene is listed for this step.
6. Dihydroneopterin phosphate => 7,8-Dihydroneopterin. Reaction R04621. No gene is listed for this step.
- Alternative to steps 5-6: 7,8-Dihydroneopterin 3'-triphosphate => 7,8-Dihydroneopterin. 7,8-Dihydroneopterin 3'-triphosphate + 3 H2O <=> 7,8-Dihydroneopterin + 3 Orthophosphate (R04620, EC 3.1.3.1). Catalysed by alkaline phosphatase D: Moror_9464, Moror_8962, Moror_12951.
7. 7,8-Dihydroneopterin => 6-(Hydroxymethyl)-7,8-dihydropterin. 7,8-Dihydroneopterin <=> Glycolaldehyde + 6-(Hydroxymethyl)-7,8-dihydropterin (R03504, EC 4.1.2.25). Catalysed by dihydroneopterin aldolase / 2-amino-4-hydroxy-6-hydroxymethyldihydropteridine diphosphokinase / dihydropteroate synthase: Moror_15039.
8. 6-(Hydroxymethyl)-7,8-dihydropterin => 6-Hydroxymethyl-7,8-dihydropterin diphosphate. ATP + 6-(Hydroxymethyl)-7,8-dihydropterin <=> AMP + 6-Hydroxymethyl-7,8-dihydropterin diphosphate (R03503, EC 2.7.6.3). Catalysed by dihydroneopterin aldolase / 2-amino-4-hydroxy-6-hydroxymethyldihydropteridine diphosphokinase / dihydropteroate synthase: Moror_15039.
9. From the product of step 7: 6-(Hydroxymethyl)-7,8-dihydropterin => Dihydropteroate. 6-(Hydroxymethyl)-7,8-dihydropterin + 4-Aminobenzoate <=> Dihydropteroate + H2O (R03066, EC 2.5.1.15). Catalysed by dihydroneopterin aldolase / 2-amino-4-hydroxy-6-hydroxymethyldihydropteridine diphosphokinase / dihydropteroate synthase: Moror_15039.
10. From the product of step 8: 6-Hydroxymethyl-7,8-dihydropterin diphosphate => Dihydropteroate. 6-Hydroxymethyl-7,8-dihydropterin diphosphate + 4-Aminobenzoate <=> Diphosphate + Dihydropteroate (R03067, EC 2.5.1.15). Catalysed by dihydroneopterin aldolase / 2-amino-4-hydroxy-6-hydroxymethyldihydropteridine diphosphokinase / dihydropteroate synthase: Moror_15039.
11. Dihydropteroate => Dihydrofolate. ATP + Dihydropteroate + L-Glutamate <=> ADP + Orthophosphate + Dihydrofolate (R02237, EC 6.3.2.12, 6.3.2.17). Catalysed by folylpolyglutamate synthase: Moror_8057; dihydrofolate synthase: Moror_12402.
12. Dihydrofolate <=> Tetrahydrofolate. Tetrahydrofolate + NAD+ <=> Dihydrofolate + NADH + H+ (R00936, EC 1.5.1.3). Catalysed by dihydrofolate reductase: Moror_9704. Alternatively: Tetrahydrofolate + NADP+ <=> Dihydrofolate + NADPH + H+ (R00939, EC 1.5.1.3). Catalysed by dihydrofolate reductase: Moror_9704.

[Reaction sequence 2 (genes listed for only part of it)]
1. GTP => (8S)-3',8-Cyclo-7,8-dihydroguanosine 5'-triphosphate. Reaction R09394. No gene is listed for this step.
2. (8S)-3',8-Cyclo-7,8-dihydroguanosine 5'-triphosphate => Precursor Z. Reaction R11372. No gene is listed for this step.
3. Precursor Z => Molybdopterin. Precursor Z + 2 Thiocarboxy-[sulfur-carrier protein] <=> Molybdopterin + 2 Sulfur-carrier protein (R09395, EC 2.8.1.12). Catalysed by molybdopterin synthase catalytic subunit: Moror_17208.
4. Molybdopterin => Adenylated molybdopterin. ATP + Molybdopterin <=> Diphosphate + Adenylated molybdopterin (R09726, EC 2.7.7.75). Catalysed by gephyrin: Moror_3246.
5. Adenylated molybdopterin => Molybdoenzyme molybdenum cofactor. Adenylated molybdopterin + Molybdate <=> Molybdoenzyme molybdenum cofactor + AMP + H2O (R09735, EC 2.10.1.1). Catalysed by gephyrin: Moror_3246.

[Further reactions]
- GTP => 2,5-Diamino-6-(5-phospho-D-ribosylamino)pyrimidin-4(3H)-one. GTP + 4 H2O <=> Formate + 2,5-Diamino-6-(5-phospho-D-ribosylamino)pyrimidin-4(3H)-one + 2 Orthophosphate (R00425, EC 3.5.4.25). Catalysed by GTP cyclohydrolase II: Moror_13922.
- 4-(beta-D-Ribofuranosyl)aniline 5'-phosphate + 6-Hydroxymethyl-7,8-dihydropterin diphosphate => N-[(7,8-Dihydropterin-6-yl)methyl]-4-(beta-D-ribofuranosyl)aniline 5'-phosphate. 6-Hydroxymethyl-7,8-dihydropterin diphosphate + 4-(beta-D-Ribofuranosyl)aniline 5'-phosphate <=> N-[(7,8-Dihydropterin-6-yl)methyl]-4-(beta-D-ribofuranosyl)aniline 5'-phosphate + Diphosphate (R10339, EC 2.5.1.105). Catalysed by 7,8-dihydropterin-6-yl-methyl-4-(beta-D-ribofuranosyl)aminobenzene 5'-phosphate synthase: Moror_6346.
- Dihydrofolate <=> Folate. Dihydrofolate + NAD+ <=> Folate + NADH + H+ (R02235, EC 1.5.1.3). Catalysed by dihydrofolate reductase: Moror_9704.
- Folate => Tetrahydrofolate. Tetrahydrofolate + 2 NAD+ <=> Folate + 2 NADH + 2 H+ (R00937, EC 1.5.1.3). Catalysed by dihydrofolate reductase: Moror_9704.
- Tetrahydrofolate <=> THF-L-glutamate. ATP + Tetrahydrofolate + L-Glutamate <=> ADP + Orthophosphate + THF-L-glutamate (R00942, EC 6.3.2.17). Catalysed by folylpolyglutamate synthase: Moror_8057.
- Folate => Tetrahydrofolate. Tetrahydrofolate + 2 NADP+ <=> Folate + 2 NADPH + 2 H+ (R00940, EC 1.5.1.3). Catalysed by dihydrofolate reductase: Moror_9704.
- Dihydrofolate <=> Folate. Dihydrofolate + NADP+ <=> Folate + NADPH + H+ (R02236, EC 1.5.1.3). Catalysed by dihydrofolate reductase: Moror_9704.
- 6-Pyruvoyltetrahydropterin => 6-Lactoyl-5,6,7,8-tetrahydropterin. 6-Lactoyl-5,6,7,8-tetrahydropterin + NADP+ <=> 6-Pyruvoyltetrahydropterin + NADPH + H+ (R04285, EC 1.1.1.184). Catalysed by carbonyl reductase 1: Moror_6831.
- 7,8-Dihydrobiopterin => Tetrahydrobiopterin. Tetrahydrobiopterin + NADP+ <=> 7,8-Dihydrobiopterin + NADPH + H+ (R11765, EC 1.5.1.3). Catalysed by dihydrofolate reductase: Moror_9704.
- Sepiapterin => 7,8-Dihydrobiopterin. 7,8-Dihydrobiopterin + NADP+ <=> Sepiapterin + NADPH + H+ (R02975, EC 1.1.1.184). Catalysed by carbonyl reductase 1: Moror_6831.
- Molybdoenzyme molybdenum cofactor => Thio-molybdenum cofactor. Molybdoenzyme molybdenum cofactor + L-Cysteine + Reduced acceptor + H+ <=> Thio-molybdenum cofactor + L-Alanine + H2O + Acceptor (R11583, EC 2.8.1.9). Catalysed by molybdenum cofactor sulfurtransferase: Moror_15305.
- Chorismate => 4-Amino-4-deoxychorismate. Chorismate + L-Glutamine <=> 4-Amino-4-deoxychorismate + L-Glutamate (R01716, EC 2.6.1.85). Catalysed by para-aminobenzoate synthetase: Moror_16405.
- 4-Amino-4-deoxychorismate => 4-Aminobenzoate. 4-Amino-4-deoxychorismate <=> 4-Aminobenzoate + Pyruvate (R05553, EC 4.1.3.38). Catalysed by 4-amino-4-deoxychorismate lyase: Moror_4795.
- THF-polyglutamate <=> THF-polyglutamate. ATP + THF-polyglutamate(n) + L-Glutamate <=> ADP + Orthophosphate + THF-polyglutamate(n+1) (R04241, EC 6.3.2.17). Catalysed by folylpolyglutamate synthase: Moror_8057.

Name of this pathway: Folate biosynthesis - Moniliophthora roreri
KEGG pathway mrr00790
Class: Metabolism > Metabolism of cofactors and vitamins
